Organism: Neoasaia chiangmaiensis NBRC 101099, genome GCF_002005465.1 (Alphaproteobacteria); 6 of 11 orthologous groups of one pathway present.

- ThiC, 4-amino-2-methyl-5-hydroxymethylpyrimidine (HMP) synthase ThiC (COG0422; EC 4.1.99.17): A0U93_RS14615 (WP_077807969.1, 612 aa)
- ThiD, Hydroxymethylpyrimidine/phosphomethylpyrimidine kinase (COG0351; EC 2.7.1.49;EC 2.7.4.7): A0U93_RS04965 (WP_077806367.1, 263 aa)
- ThiS, Sulfur carrier protein ThiS (COG2104): A0U93_RS02900 (WP_077806020.1, 65 aa)
- ThiE, Thiamine monophosphate synthase (COG0352; EC 2.5.1.3): A0U93_RS02890 (WP_077806018.1, 208 aa), A0U93_RS12775 (WP_077807672.1, 188 aa)
- ThiG, Thiazole synthase ThiGH, ThiG subunit (COG2022; EC 2.8.1.10): A0U93_RS02895 (WP_077806019.1, 257 aa)
- ThiL, Thiamine monophosphate kinase (COG0611; EC 2.7.4.16): A0U93_RS02280 (WP_077805926.1, 316 aa)
Not found in this genome: ThiI (COG0301), ThiH (COG1060), ThiM (COG2145), ThiN (COG1564), ThiR (COG1992)

Pathway or system: Thiamine biosynthesis.
